A KEGG organism pathway
Organism: Sylvia atricapilla (blackcap) (Eukaryotes > Animals > Birds > Passeriformes)
Derived from the reference map by orthology, which does not show that the pathway is active here.
Only part of this genome's gene assignments is listed here.

Interactions and regulation (reference wiring, genes placed by orthology):
Key: -> activation, -| inhibition, => induced expression, =| repressed expression, --- binding, -+- dissociation, ..> indirect effect, -/- lost interaction, ... state change.
the complex of TRDN + ASPH + RYR2 --- CASQ2
Calcium cation --- TNNC1
TNNC1 --- TNNT2
TNNT2 --- TPM1 group (TPM1, TPM2, TPM3, TPM4)
TPM1 group --- ACTC1
ACTC1 --- MYL2/MYL3/136372324 [MYL4]
Calcium cation -+- TNNC1
TNNT2 --- TNNC1
ACTC1 -+- MYL2/MYL3/136372324 [MYL4]

Genes:
UQCRFS1 (136366675): ubiquinol-cytochrome c reductase iron-sulfur subunit [K00411; EC 7.1.1.8]
CYTB (5846209): ubiquinol-cytochrome c reductase cytochrome b subunit [K00412]
UQCRC2 (136367839): (RefSeq) cytochrome b-c1 complex subunit 2, mitochondrial [K00415]
UQCRH (136364829): ubiquinol-cytochrome c reductase subunit 6 [K00416]
UQCRQ (136367653): ubiquinol-cytochrome c reductase subunit 8 [K00418]
UQCR10 (136368770): ubiquinol-cytochrome c reductase subunit 9 [K00419]
UQCR11 (136371967): ubiquinol-cytochrome c reductase subunit 10 [K00420]
ASPH (136369047): aspartate beta-hydroxylase [K00476; EC 1.14.11.16]
FXYD2 (136371126): sodium/potassium-transporting ATPase subunit gamma (FXYD domain-containing ion transport regulator 2) [K01538]
ATP1A1 (136375478): sodium/potassium-transporting ATPase subunit alpha [K01539; EC 7.2.2.13]
ATP1B3 (136365667): (RefSeq) sodium\/potassium-transporting ATPase subunit beta-3 isoform X1 [K01540]
ATP1B4 (136373907): (RefSeq) protein ATP1B4 [K01540]
ATP1B1 (136375435): (RefSeq) sodium\/potassium-transporting ATPase subunit beta-1 [K01540]
COX1 (5846197): cytochrome c oxidase subunit 1 [K02256; EC 7.1.1.9]
COX3 (5846185): cytochrome c oxidase subunit 3 [K02262]
COX4I1 (136366434): cytochrome c oxidase subunit 4 [K02263]
COX5A (136367206): cytochrome c oxidase subunit 5a [K02264]
COX5B (136372458): cytochrome c oxidase subunit 5b [K02265]
COX6A1 (136368861): cytochrome c oxidase subunit 6a [K02266]
COX6C (136370607): cytochrome c oxidase subunit 6c [K02268]
COX7A2 (136358889): cytochrome c oxidase subunit 7a [K02270]
COX7A2L (136359466): cytochrome c oxidase subunit 7a [K02270]
COX7B (136370489): cytochrome c oxidase subunit 7b [K02271]
COX7C (136373641): cytochrome c oxidase subunit 7c [K02272]
CACNA1C (136361465): voltage-dependent calcium channel L type alpha-1C [K04850]
CACNA1D (136365985): voltage-dependent calcium channel L type alpha-1D [K04851]
CACNA1S (136371628): voltage-dependent calcium channel L type alpha-1S [K04857]
CACNA2D2 (136366059): voltage-dependent calcium channel alpha-2/delta-2 [K04859]
CACNA2D3 (136365981): voltage-dependent calcium channel alpha-2/delta-3 [K04860]
CACNA2D4 (136361951): voltage-dependent calcium channel alpha-2/delta-4 [K04861]
CACNB1 (136372280): voltage-dependent calcium channel beta-1 [K04862]
CACNB2 (136359644): voltage-dependent calcium channel beta-2 [K04863]
CACNG1 (136369501): voltage-dependent calcium channel gamma-1 [K04866]
CACNG2 (136361924): voltage-dependent calcium channel gamma-2 [K04867]
CACNG3 (136368021): voltage-dependent calcium channel gamma-3 [K04868]
CACNG4 (136369499): voltage-dependent calcium channel gamma-4 [K04869]
CACNG5 (136369500): voltage-dependent calcium channel gamma-5 [K04870]
RYR2 (136359237): ryanodine receptor 2 [K04962]
SLC9A1 (136371363): solute carrier family 9 (sodium/hydrogen exchanger), member 1 [K05742]
136359607: solute carrier family 8 (sodium/calcium exchanger) [K05849]
SLC8A3 (136362624): solute carrier family 8 (sodium/calcium exchanger) [K05849]
ATP2A2 (136369072): P-type Ca2+ transporter type 2A [K05853; EC 7.2.2.10]
ATP2A3 (136370005): P-type Ca2+ transporter type 2A [K05853; EC 7.2.2.10]
TNNC1 (136366026): troponin C, slow skeletal and cardiac muscles [K05865]
TPM3 (136372930): tropomyosin 3 [K09290]
MYL2 (136369025): myosin regulatory light chain 2 [K10351]
TPM1 (136367145): tropomyosin 1 [K10373]
TPM2 (136374219): tropomyosin 2 [K10374]
TPM4 (136372000): tropomyosin 4 [K10375]
TNNT2 (136371613): troponin T, cardiac muscle [K12045]
ACTC1 (136362692): actin, alpha cardiac muscle [K12314]
MYL3 (136375031): myosin light chain 3 [K12749]
136372324: myosin light chain 4 [K12750]
CASQ2 (136375468): calsequestrin 2 [K23445]
TRDN (136359064): triadin [K23449]

The pathway described above: Cardiac muscle contraction - Sylvia atricapilla (blackcap)
KEGG pathway sati04260
Class: Organismal Systems > Circulatory system

Contraction of the heart is a complex process initiated by the electrical excitation of cardiac myocytes (excitation-contraction coupling, ECC). In cardiac myocytes, Ca2+ influx induced by activation of voltage-dependent L-type Ca channels (DHP receptors) upon membrane depolarization triggers the release of Ca2+ via Ca2+ release channels (ryanodine receptors) of sarcoplasmic reticulum (SR) through a Ca2+ -induced Ca release (CICR) mechanism. Ca2+ ions released via the CICR mechanism diffuse through the cytosolic space to contractile proteins to bind to troponinC resulting in the release of inhibition induced by troponinI. The Ca2+ binding to troponinC thereby triggers the sliding of thin and thick filaments, that is, the activation of a crossbridge and subsequent cardiac force development and/or cell shortening. Recovery occurs as Ca2+ is pumped out of the cell by the Na+/Ca2+ exchanger (NCX) or is returned to the sarcoplasmic reticulum (SR) by sarco(endo)plasmic Ca2+ -ATPase (SERCA) pumps on the non-junctional region of the SR.
